Photosynthesis > photophosphorylation > photosystem II > photosynthetic acclimation > regulatory phosphorylation > phosphatase (PPH1/TAP38)
Amborella trichopoda, MapMan bin assignment (PLAZA 5.0)

Identifier: 1.1.1.5.1.3
Parent bin: Photosynthesis > photophosphorylation > photosystem II > photosynthetic acclimation > regulatory phosphorylation

Genes assigned to this bin (1):
- ATR0730G092
